Lysine biosynthesis in Capnocytophaga periodontitidis
Subsystem of 2795027.4 (emmamglass/ProbioticsAndWomensHealth), a genome-scale metabolic model of Capnocytophaga periodontitidis. It holds 9 reactions and 12 genes.
The model file names no subsystems; reactions are grouped by the subsystem or pathway that their identifiers have in BiGG, VMH, KEGG or MetaCyc, so a group may be only a fragment of its pathway.
Identifiers like capn:CBG49_10400 are KEGG genes, often of other species, which seem to stand in for this genome's matching genes.

- tetrahydrodipicolinate + NAD ⇌ Dihydrodipicolinate + NADH + H+ in the cytosol. (S)-2,3,4,5-tetrahydropyridine-2,6-dicarboxylate:NAD(P)+ oxidoreductase (EC 1.3.1.26), encoded by capn:CBG49_10400.
- NADP + tetrahydrodipicolinate ⇌ NADPH + H+ + Dihydrodipicolinate in the cytosol. (S)-2,3,4,5-tetrahydropyridine-2,6-dicarboxylate:NAD(P)+ oxidoreductase (EC 1.3.1.26), encoded by capn:CBG49_10400.
- N-Succinyl-L-2,6-diaminopimelate + H2O ⇌ LL-2,6-Diaminopimelate + Succinate in the cytosol. N-Succinyl-LL-2,6-diaminoheptanedioate amidohydrolase (EC 3.5.1.18), encoded by sda:GGS_0373 or lsn:LSA_08440.
- LL-2,6-Diaminopimelate ⇌ meso-2,6-Diaminopimelate in the cytosol. DAPE (EC 5.1.1.7), encoded by capn:CBG49_11940.
- meso-2,6-Diaminopimelate + H+ → L-Lysine + CO2 in the cytosol. DAP-decarboxylase (EC 4.1.1.20), encoded by capn:CBG49_11745.
- UDP-N-acetylmuramoyl-L-alanyl-D-glutamate + ATP + meso-2,6-Diaminopimelate → UDP-N-acetylmuramoyl-L-alanyl-D-gamma-glutamyl-meso-2-6-diaminopimelate + ADP + Phosphate + H+ in the cytosol. Udp-N-Acetylmuramoyl-L-Alanyl-D-Glutamate:(L)-Meso-2,6-Diaminoheptanedioate Gamma-Ligase (Adp-Forming) (EC 6.3.2.13), encoded by capn:CBG49_12130.
- Ala-Ala + UDP-N-acetylmuramoyl-L-alanyl-D-gamma-glutamyl-meso-2-6-diaminopimelate + ATP ⇌ UDP-N-acetylmuramoyl-L-alanyl-D-glutamyl-6-carboxy-L-lysyl-D-alanyl- D-alanine + ADP + Phosphate + H+ in the cytosol. UDP-N-acetylmuramoyl-L-alanyl-D-glutamyl-meso-2,6-diaminopimeloyl-D-alanyl-D-alanine synthetase (EC 6.3.2.10, 6.3.2.15), encoded by capn:CBG49_03260 or hmo:HM1_1592 or dsf:UWK_01734 or net:Neut_0908.
- 2-Oxoglutarate + N-Succinyl-L-2,6-diaminopimelate ⇌ N-Succinyl-L-2-amino-6-oxopimelate + L-Glutamate in the cytosol. N-Succinyl-L-2,6-Diaminoheptanedioate:2-Oxoglutarate Amino-Transferase (EC 2.6.1.17), encoded by capn:CBG49_13900.
- H2O + Succinyl-CoA + tetrahydrodipicolinate ⇌ N-Succinyl-L-2-amino-6-oxopimelate + CoA in the cytosol. Succinyl-Coa:2,3,4,5-Tetrahydropyridine-2,6-Dicarboxylate N-Succinyltransferase (EC 2.3.1.117), encoded by capf:FOC45_09485.